Glycine biosynthesis in Pseudoduganella ginsengisoli

Class: Amino-acid biosynthesis. Proteins placed by automatic annotation (unreviewed entries).

Sub-pathway: glycine from L-serine
Step 1 of 1: glycine hydroxymethyltransferase (EC 2.1.2.1). Genes: glyA (GM668_20090, A0A6L6Q4S8)
  (6R)-5,10-methylene-5,6,7,8-tetrahydrofolate + glycine + H2O = (6S)-5,6,7,8-tetrahydrofolate + L-serine [RHEA:15481]
